Pyrimidine biosynthesis in Hydrogenimonas

Genome GCA_003945285.1 (Campylobacterota); 10 of 10 orthologous groups present.

- PyrB, Asparta (COG0540; Hte carbamoyltransferase, catalytic subunit): NNO_1800 (BBG66503.1, 293 aa)
- PyrC, Dihydroorotase (COG0418; EC 3.5.2.3): NNO_1654 (BBG66357.1, 336 aa)
  (S)-dihydroorotate + H2O = N-carbamoyl-L-aspartate + H(+)
- AllB, Dihydroorotase (COG0044; EC 3.5.2.3): NNO_0774 (BBG65477.1, 394 aa)
  (S)-dihydroorotate + H2O = N-carbamoyl-L-aspartate + H(+)
- PyrD, Dihydroorotate dehydrogenase (COG0167; EC 1.3.5.2): NNO_1096 (BBG65799.1, 351 aa)
  (S)-dihydroorotate + a quinone = orotate + a quinol
- PyrE, Orotate phosphoribosyltransferase (COG0461; EC 2.4.2.10): NNO_2168 (BBG66871.1, 202 aa)
  orotidine 5'-phosphate + diphosphate = orotate + 5-phospho-alpha-D-ribose 1-diphosphate
- PyrF, Orotidine-5'-phosphate decarboxylase (COG0284; EC 4.1.1.23): NNO_1567 (BBG66270.1, 227 aa)
  orotidine 5'-phosphate + H(+) = UMP + CO2
- Adk, Adenylate kinase (COG0563; EC 2.7.4.3): NNO_1357 (BBG66060.1, 190 aa)
  AMP + ATP = 2 ADP
- PyrH, Uridylate kinase (COG0528; EC 2.7.4.22): NNO_1368 (BBG66071.1, 236 aa)
  UMP + ATP = UDP + ADP
- Ndk, Nucleoside diphosphate kinase (COG0105; EC 2.7.4.6): NNO_1769 (BBG66472.1, 137 aa)
  (1) a ribonucleoside 5'-diphosphate + ATP = a ribonucleoside 5'-triphosphate + ADP. (2) a 2'-deoxyribonucleoside 5'-diphosphate + ATP = a 2'-deoxyribonucleoside 5'-triphosphate + ADP
- PyrG, CTP synthase (UTP-ammonia lyase) (COG0504; EC 6.3.4.2): NNO_0048 (BBG64750.1, 156 aa), NNO_0049 (BBG64751.1, 93 aa), NNO_0050 (BBG64752.1, 66 aa)
  UTP + L-glutamine + ATP + H2O = CTP + L-glutamate + ADP + phosphate + 2 H(+)
